# Protein modification > targeting peptide maturation > endomembrane system > signal peptidase (SPP)

Organism: Cucumis sativus L.
Source: MapMan bin assignment (PLAZA 5.0)

Genes assigned to this bin (5):
- CsaV3_3G017210
- CsaV3_3G047430
- CsaV3_5G002720
- CsaV3_6G000590
- CsaV3_6G003030

Identifier: 18.11.1.4
Parent bin: Protein modification > targeting peptide maturation > endomembrane system
